One subsystem of EMBL GEMs Rudaea cellulosilytica DSM 22992, a genome-scale metabolic model of Rudaea cellulosilytica DSM 22992: 131 reactions and 46 genes.
The model file names no subsystems; reactions are grouped by the subsystem or pathway that their identifiers have in BiGG, VMH, KEGG or MetaCyc, so a group may be only a fragment of its pathway.

- 1,2-Diacyl-sn-glycerol (ditetradecanoyl, n-C14:0) [periplasm] → 1,2-Diacyl-sn-glycerol (ditetradecanoyl, n-C14:0) [cytosol]. 1,2 diacylglycerol transport via flipping (periplasm to cytoplasm, n-C14:0), no gene assigned.
- 1,2-Diacyl-sn-glycerol (ditetradec-7-enoyl, n-C14:1) [periplasm] → 1,2-Diacyl-sn-glycerol (ditetradec-7-enoyl, n-C14:1) [cytosol]. 1,2 diacylglycerol transport via flipping (periplasm to cytoplasm, n-C14:1), no gene assigned.
- 1,2-Diacyl-sn-glycerol (dihexadec-9-enoyl, n-C16:1) [periplasm] → 1,2-Diacyl-sn-glycerol (dihexadec-9-enoyl, n-C16:1) [cytosol]. 1,2 diacylglycerol transport via flipping (periplasm to cytoplasm, n-C16:1), no gene assigned.
- 1,2-Diacyl-sn-glycerol (dioctadec-11-enoyl, n-C18:1) [periplasm] → 1,2-Diacyl-sn-glycerol (dioctadec-11-enoyl, n-C18:1) [cytosol]. 1,2 diacylglycerol transport via flipping (periplasm to cytoplasm, n-C18:1), no gene assigned.
- 2-Acyl-sn-glycero-3-phosphoethanolamine (n-C14:0) [periplasm] → 2-Acyl-sn-glycero-3-phosphoethanolamine (n-C14:0) [cytosol]. 2-Acyl-sn-glycero-3-phosphoethanolamine (n-C14:0) transporter via facilitated diffusion (periplasm), no gene assigned.
- 2-Acyl-sn-glycero-3-phosphoethanolamine (n-C14:1) [periplasm] → 2-Acyl-sn-glycero-3-phosphoethanolamine (n-C14:1) [cytosol]. 2-Acyl-sn-glycero-3-phosphoethanolamine (n-C14:1) transporter via facilitated diffusion (periplasm), no gene assigned.
- H+ [periplasm] + 2-Dehydro-D-gluconate [periplasm] → H+ [cytosol] + 2-Dehydro-D-gluconate [cytosol]. 2DHGLCNkt tpp, no gene assigned.
- H+ [periplasm] + 3,4-Dihydroxybenzoate [periplasm] ⇌ H+ [cytosol] + 3,4-Dihydroxybenzoate [cytosol]. 3,4DHBZ1t LPAREN pp RPAREN, encoded by WP_018972448.1.
- H+ [periplasm] + 4-Hydroxyphenylacetate [periplasm] → H+ [cytosol] + 4-Hydroxyphenylacetate [cytosol]. 4 hydroxyphenylacetate transport in via proton symport periplasm, encoded by WP_018973383.1.
- Acetoacetate [periplasm] + H+ [periplasm] ⇌ Acetoacetate [cytosol] + H+ [cytosol]. Acetoacetate transport via proton symport  (periplasm), encoded by WP_018972861.1.
- Acetaldehyde [periplasm] ⇌ Acetaldehyde [cytosol]. Acetaldehyde reversible transport (periplasm), spontaneous (no gene).
- O-Acetyl-L-serine [cytosol] → O-Acetyl-L-serine [periplasm]. O-Acetyl-L-serine export via facilitated transport, encoded by WP_026293207.1.
- Acetate [periplasm] + H+ [periplasm] ⇌ Acetate [cytosol] + H+ [cytosol]. Acetate reversible transport via proton symport (periplasm), encoded by WP_018971728.1.
- Adenosine [periplasm] + H+ [periplasm] ⇌ Adenosine [cytosol] + H+ [cytosol]. Adenosine transport in via proton symport (periplasm), encoded by WP_018974766.1.
- 2-Oxoglutarate [periplasm] + H+ [periplasm] ⇌ 2-Oxoglutarate [cytosol] + H+ [cytosol]. 2-oxoglutarate reversible transport via symport (periplasm), encoded by WP_018973687.1 or WP_026293081.1.
- L-Alanine [periplasm] + H+ [periplasm] → L-Alanine [cytosol] + H+ [cytosol]. L-alanine transport in via proton symport (periplasm), no gene assigned.
- L-Arabinose [cytosol] + H+ [periplasm] → H+ [cytosol] + L-Arabinose [periplasm]. L-arabinose transport via proton antiport (periplasm), encoded by WP_018972096.1 or WP_018972238.1.
- Agmatine [cytosol] + L-Arginine [periplasm] ⇌ L-Arginine [cytosol] + Agmatine [periplasm]. Arginine/agmatine antiport (periplasm), encoded by WP_018972664.1.
- Arsenite [cytosol] + Sodium [periplasm] → Sodium [cytosol] + Arsenite [periplasm]. Arsenite transporter via sodium antiport (periplasm), no gene assigned.
- H+ [periplasm] + Arsenate [periplasm] ⇌ Arsenate [cytosol] + H+ [cytosol]. Arsenate reversible transport via symport (periplasm), encoded by WP_033410378.1.
- L-Aspartate [periplasm] + 2 H+ [periplasm] → L-Aspartate [cytosol] + 2 H+ [cytosol]. Aspartate transport via proton symport (2 H) (periplasm), encoded by WP_018971728.1.
- L-Aspartate [periplasm] + H+ [periplasm] → L-Aspartate [cytosol] + H+ [cytosol]. L-aspartate transport in via proton symport (periplasm), encoded by WP_018974358.1.
- Butyrate (n-C4:0) [periplasm] + H+ [periplasm] ⇌ Butyrate (n-C4:0) [cytosol] + H+ [cytosol]. Butyrate transport via proton symport, reversible (periplasm), encoded by WP_018972861.1.
- H+ [periplasm] + Benzoate [periplasm] → H+ [cytosol] + Benzoate [cytosol]. Benzoate transport in via proton symport (periplasm), encoded by WP_018971728.1 or WP_018972448.1.
- Phosphoenolpyruvate [cytosol] + N,N'-diacetylchitobiose [periplasm] → Diacetylchitobiose-6-phosphate [cytosol] + Pyruvate [cytosol]. Chitobiose transport via PEP:Pyr PTS (periplasm), encoded by WP_026293469.1.
- CO2 [periplasm] ⇌ CO2 [cytosol]. CO2 transporter via diffusion (periplasm), spontaneous (no gene).
- D-Carnitine [periplasm] + H+ [periplasm] ⇌ D-Carnitine [cytosol] + H+ [cytosol]. D-carnitine outward transport (H+ antiport), encoded by WP_026293081.1 or WP_033409156.1.
- L-Carnitine [periplasm] + H+ [periplasm] ⇌ L-Carnitine [cytosol] + H+ [cytosol]. L-carnitine outward transport (H+ antiport), encoded by WP_026293081.1 or WP_033409156.1.
- ATP [cytosol] + H2O [cytosol] + Chromate [periplasm] → ADP [cytosol] + H+ [cytosol] + Phosphate [cytosol] + Chromate [cytosol]. Chromate transport via ABC system (periplasm), encoded by WP_018972874.1 and WP_018972875.1 and WP_026293206.1 and WP_083918843.1.
- ATP [cytosol] + H2O [cytosol] + Crotonobetaine [periplasm] → ADP [cytosol] + Crotonobetaine [cytosol] + H+ [cytosol] + Phosphate [cytosol]. Crotonobetaine transport via ABC system (periplasm), no gene assigned.
- Crotonobetaine [periplasm] + H+ [periplasm] ⇌ Crotonobetaine [cytosol] + H+ [cytosol]. Cronobetaine outward transport (H+ antiport), encoded by WP_026293081.1 or WP_033409156.1.
- L-Cysteine [cytosol] → L-Cysteine [periplasm]. L-cysteine export via facilitated transport, encoded by WP_026293207.1.
- Cytidine [periplasm] + H+ [periplasm] ⇌ Cytidine [cytosol] + H+ [cytosol]. Cytidine transport in via proton symport (periplasm), encoded by WP_018974766.1.
- 2-Dehydro-3-deoxy-D-gluconate [periplasm] + H+ [periplasm] ⇌ 2-Dehydro-3-deoxy-D-gluconate [cytosol] + H+ [cytosol]. 2-dehydro-3-deoxy-D-gluconate transport via proton symport, reversible (periplasm), no gene assigned.
- H+ [periplasm] + D-Lactate [periplasm] ⇌ H+ [cytosol] + D-Lactate [cytosol]. D-lactate transport via proton symport (periplasm), encoded by WP_018972089.1.
- Ethanol [periplasm] ⇌ Ethanol [cytosol]. Ethanol reversible transport via diffusion (periplasm), spontaneous (no gene).
- ATP [cytosol] + Coenzyme A [cytosol] + H+ [periplasm] + Isobutyrate [periplasm] → AMP [cytosol] + H+ [cytosol] + Diphosphate [cytosol] + Isobutyryl-CoA [cytosol]. Fatty-acid--CoA ligase (isobutanoate transport via vectoral Co-A coupling), no gene assigned.
- Formaldehyde [periplasm] ⇌ Formaldehyde [cytosol]. Formaldehyde transport via diffusion (periplasm), spontaneous (no gene).
- GTP [cytosol] + H2O [cytosol] + Fe2+ [periplasm] → Fe2+ [cytosol] + GDP [cytosol] + H+ [cytosol] + Phosphate [cytosol]. Iron (II) transport via ABC system (GTP) (periplasm), encoded by WP_018971203.1.
- GTP [cytosol] + H2O [cytosol] + Fe3+ [periplasm] → Fe3+ [cytosol] + GDP [cytosol] + H+ [cytosol] + Phosphate [cytosol]. Iron (III) transport via ABC system (GTP) (periplasm), encoded by WP_018971203.1.
- Enterochelin [cytosol] + H+ [periplasm] → H+ [cytosol] + Enterochelin [periplasm]. Enterochelin transport (secretion), no gene assigned.
- L-Fucose [periplasm] + H+ [periplasm] ⇌ L-Fucose [cytosol] + H+ [cytosol]. L-fucose transport via proton symport (periplasm), encoded by WP_018972406.1.
- Fumarate [periplasm] + 2 H+ [periplasm] → Fumarate [cytosol] + 2 H+ [cytosol]. Fumarate transport via proton symport (2 H) (periplasm), encoded by WP_018971728.1.
- ATP [cytosol] + H2O [cytosol] + Sn-Glycero-3-phosphoethanolamine [periplasm] → ADP [cytosol] + Sn-Glycero-3-phosphoethanolamine [cytosol] + H+ [cytosol] + Phosphate [cytosol]. Sn-glycerol-3-phosphoethanolamine transport via ABC system (periplasm), no gene assigned.
- D-Galactonate [periplasm] + H+ [periplasm] → D-Galactonate [cytosol] + H+ [cytosol]. D-galactonate transport via proton symport (periplasm), no gene assigned.
- D-Galactarate [periplasm] + H+ [periplasm] ⇌ D-Galactarate [cytosol] + H+ [cytosol]. D-galactarte transport via proton symport, reversible (periplasm), no gene assigned.
- D-Galacturonate [periplasm] + H+ [periplasm] ⇌ D-Galacturonate [cytosol] + H+ [cytosol]. D-galacturonate transport via proton symport, reversible (periplasm), encoded by WP_018972396.1.
- D-Glucarate [periplasm] + H+ [periplasm] ⇌ D-Glucarate [cytosol] + H+ [cytosol]. D-glucarate transport via proton symport, reversible (periplasm), no gene assigned.
- D-Glucose [periplasm] + H+ [periplasm] → D-Glucose [cytosol] + H+ [cytosol]. D-glucose transport in via proton symport (periplasm), encoded by WP_018972596.1.
- D-Glucuronate [periplasm] + H+ [periplasm] ⇌ D-Glucuronate [cytosol] + H+ [cytosol]. D-glucuronate transport via proton symport, reversible (periplasm), encoded by WP_018972396.1.
- L-Glutamate [periplasm] + H+ [periplasm] ⇌ L-Glutamate [cytosol] + H+ [cytosol]. L-glutamate transport via proton symport, reversible (periplasm), encoded by WP_018974358.1.
- L-Glutamate [periplasm] + Sodium [periplasm] → L-Glutamate [cytosol] + Sodium [cytosol]. Na+/glutamate symport (periplasm), encoded by WP_018974349.1.
- ATP [cytosol] + H2O [cytosol] + Glycerol 2-phosphate [periplasm] → ADP [cytosol] + Glycerol 2-phosphate [cytosol] + H+ [cytosol] + Phosphate [cytosol]. Sn-Glycerol 2-phosphate transport via ABC system (periplasm), no gene assigned.
- Glycolate [periplasm] + H+ [periplasm] ⇌ Glycolate [cytosol] + H+ [cytosol]. Glycolate transport via proton symport, reversible (periplasm), encoded by WP_018972089.1.
- Glycerol [cytosol] ⇌ Glycerol [periplasm]. Glycerol transport via channel (periplasm), spontaneous (no gene).
- Glycine [periplasm] + Sodium [periplasm] → Glycine [cytosol] + Sodium [cytosol]. Glycine transport in via sodium symport (periplasm), no gene assigned.
- ATP [cytosol] + H2O [cytosol] + Reduced glutathione [periplasm] → ADP [cytosol] + Reduced glutathione [cytosol] + H+ [cytosol] + Phosphate [cytosol]. Reduced glutathione via ABC system (periplasm), encoded by WP_018973338.1 and WP_018973339.1 and WP_018973340.1 and WP_018974499.1.
- H2O [periplasm] ⇌ H2O [cytosol]. H2O transport via diffusion (periplasm), spontaneous (no gene).
- Hydrogen sulfide [cytosol] → Hydrogen sulfide [periplasm]. H2s transport (periplasm), spontaneous (no gene).
- H+ [periplasm] + Hexanoate (n-C6:0) [periplasm] ⇌ H+ [cytosol] + Hexanoate (n-C6:0) [cytosol]. Hexanoate transport via proton symport, reversible (periplasm), encoded by WP_018972861.1.
- H+ [cytosol] + Indole [cytosol] → H+ [periplasm] + Indole [periplasm]. Indole transport via proton symport, irreversible (periplasm), encoded by WP_026293090.1 or (WP_018972195.1 and WP_026293090.1) or (WP_020684091.1 and WP_026293090.1) or (WP_018972195.1 and WP_026292996.1 and WP_026293090.1).
- Myo-Inositol [periplasm] + Sodium [periplasm] → Myo-Inositol [cytosol] + Sodium [cytosol]. Na+/myo-inositol symporter (periplasm), encoded by WP_018972127.1.
- H+ [periplasm] + Inosine [periplasm] ⇌ H+ [cytosol] + Inosine [cytosol]. Inosine transport in via proton symport (periplasm), encoded by WP_018974766.1.
- ATP [cytosol] + H2O [cytosol] + KDO(2)-lipid IV(A) [cytosol] → ADP [cytosol] + H+ [cytosol] + Phosphate [cytosol] + KDO(2)-lipid IV(A) [periplasm]. KDO(2)-lipid IV A transport via ABC system (periplasm), encoded by WP_018974705.1 or WP_018974831.1.
- L-alanine-D-glutamate [periplasm] + H+ [periplasm] → L-alanine-D-glutamate [cytosol] + H+ [cytosol]. L-alanyl-D-glutamate transport in via proton symport (periplasm), encoded by WP_018971653.1 or WP_083918871.1.
- L-alanine-L-glutamate [periplasm] + H+ [periplasm] → L-alanine-L-glutamate [cytosol] + H+ [cytosol]. L-alanyl-L-glutamate transport in via proton symport (periplasm), encoded by WP_018971653.1 or WP_083918871.1.
- Lactose [cytosol] + H+ [periplasm] → H+ [cytosol] + Lactose [periplasm]. Lactose transport via proton aniport (periplasm), encoded by WP_018972096.1 or WP_018972238.1.
- H+ [periplasm] + L-Lactate [periplasm] ⇌ H+ [cytosol] + L-Lactate [cytosol]. L-lactate reversible transport via proton symport (periplasm), encoded by WP_018972089.1.
- L-Lysine [cytosol] + H+ [periplasm] → H+ [cytosol] + L-Lysine [periplasm]. L-lysine transport out via proton antiport (cytoplasm to periplasm), encoded by WP_018973733.1.
- 2 H+ [periplasm] + D-Malate [periplasm] → 2 H+ [cytosol] + D-Malate [cytosol]. D-Malate transport via proton symport (2 H) (periplasm), encoded by WP_018971728.1.
- 2 H+ [periplasm] + L-Malate [periplasm] → 2 H+ [cytosol] + L-Malate [cytosol]. Malate transport via proton symport (2 H) (periplasm), encoded by WP_018971728.1.
- Melibiose [cytosol] + H+ [periplasm] → H+ [cytosol] + Melibiose [periplasm]. Melibiose transport in via antiport (periplasm), encoded by WP_018972096.1 or WP_018972238.1.
- Methanol [periplasm] ⇌ Methanol [cytosol]. Methanol reversible transport via diffusion (periplasm), spontaneous (no gene).
- Nicotinate [periplasm] → Nicotinate [cytosol]. Nicotinic acid uptake (periplasm), no gene assigned.
- H2O [cytosol] + NMN [periplasm] → H+ [cytosol] + Nicotinamide [cytosol] + Alpha-D-Ribose 5-phosphate [cytosol]. NMN transport via NMN glycohydrolase (periplasm) (EC 3.2.2.14), no gene assigned.
- H+ [periplasm] + Nitrate [periplasm] → H+ [cytosol] + Nitrate [cytosol]. Nitrate transport in via proton symport (periplasm), encoded by WP_051084120.1.
- 2 H+ [periplasm] + Oxaloacetate [periplasm] → 2 H+ [cytosol] + Oxaloacetate [cytosol]. Oxaloacetate transport via proton symport 2 H  periplasm, encoded by WP_018971728.1.
- 2 H+ [periplasm] + Orotate [periplasm] → 2 H+ [cytosol] + Orotate [cytosol]. Orotate transport via proton symport (2 H) (periplasm), encoded by WP_018971728.1.
- Formate [cytosol] + Oxalate [periplasm] ⇌ Oxalate [cytosol] + Formate [periplasm]. Oxalate:Formate antiporter (periplasm), no gene assigned.
- ATP [cytosol] + H2O [cytosol] + 1,2-didodecanoyl-sn-glycerol 3-phosphate [cytosol] → ADP [cytosol] + H+ [cytosol] + Phosphate [cytosol] + 1,2-didodecanoyl-sn-glycerol 3-phosphate [periplasm]. Phosphatidate transport via ABC system (n-C12:0, periplasm), encoded by WP_018974705.1 or WP_018974831.1.
- ATP [cytosol] + H2O [cytosol] + 1,2-ditetradecanoyl-sn-glycerol 3-phosphate [cytosol] → ADP [cytosol] + H+ [cytosol] + Phosphate [cytosol] + 1,2-ditetradecanoyl-sn-glycerol 3-phosphate [periplasm]. Phosphatidate transport via ABC system (n-C14:0, periplasm), encoded by WP_018974705.1 or WP_018974831.1.
- ATP [cytosol] + H2O [cytosol] + 1,2-ditetradec-7-enoyl-sn-glycerol 3-phosphate [cytosol] → ADP [cytosol] + H+ [cytosol] + Phosphate [cytosol] + 1,2-ditetradec-7-enoyl-sn-glycerol 3-phosphate [periplasm]. Phosphatidate transport via ABC system (n-C14:1, periplasm), encoded by WP_018974705.1 or WP_018974831.1.
- ATP [cytosol] + H2O [cytosol] + 1,2-dihexadecanoyl-sn-glycerol 3-phosphate [cytosol] → ADP [cytosol] + H+ [cytosol] + Phosphate [cytosol] + 1,2-dihexadecanoyl-sn-glycerol 3-phosphate [periplasm]. Phosphatidate transport via ABC system (n-C16:0, periplasm), encoded by WP_018974705.1 or WP_018974831.1.
- ATP [cytosol] + H2O [cytosol] + 1,2-dihexadec-9-enoyl-sn-glycerol 3-phosphate [cytosol] → ADP [cytosol] + H+ [cytosol] + Phosphate [cytosol] + 1,2-dihexadec-9-enoyl-sn-glycerol 3-phosphate [periplasm]. Phosphatidate transport via ABC system (n-C16:1, periplasm), encoded by WP_018974705.1 or WP_018974831.1.
- ATP [cytosol] + H2O [cytosol] + 1,2-dioctadecanoyl-sn-glycerol 3-phosphate [cytosol] → ADP [cytosol] + H+ [cytosol] + Phosphate [cytosol] + 1,2-dioctadecanoyl-sn-glycerol 3-phosphate [periplasm]. Phosphatidate transport via ABC system (n-C18:0, periplasm), encoded by WP_018974705.1 or WP_018974831.1.
- ATP [cytosol] + H2O [cytosol] + 1,2-dioctadec-11-enoyl-sn-glycerol 3-phosphate [cytosol] → ADP [cytosol] + H+ [cytosol] + Phosphate [cytosol] + 1,2-dioctadec-11-enoyl-sn-glycerol 3-phosphate [periplasm]. Phosphatidate transport via ABC system (n-C18:1, periplasm), encoded by WP_018974705.1 or WP_018974831.1.
- Sodium [periplasm] + Phenylacetic acid [periplasm] ⇌ Sodium [cytosol] + Phenylacetic acid [cytosol]. Phenylacetic acid transport via sodium symport MSF, no gene assigned.
- ATP [cytosol] + H2O [cytosol] + Phosphatidylethanolamine (didodecanoyl, n-C12:0) [cytosol] → ADP [cytosol] + H+ [cytosol] + Phosphate [cytosol] + Phosphatidylethanolamine (didodecanoyl, n-C12:0) [periplasm]. Phosphatidylethanolamine transport via ABC system (n-C12:0, periplasm), encoded by WP_018974705.1 or WP_018974831.1.
- ATP [cytosol] + H2O [cytosol] + Phosphatidylethanolamine (ditetradecanoyl, n-C14:0) [cytosol] → ADP [cytosol] + H+ [cytosol] + Phosphate [cytosol] + Phosphatidylethanolamine (ditetradecanoyl, n-C14:0) [periplasm]. Phosphatidylethanolamine transport via ABC system (n-C14:0, periplasm), encoded by WP_018974705.1 or WP_018974831.1.
- ATP [cytosol] + H2O [cytosol] + Phosphatidylethanolamine (ditetradec-7-enoyl, n-C14:1) [cytosol] → ADP [cytosol] + H+ [cytosol] + Phosphate [cytosol] + Phosphatidylethanolamine (ditetradec-7-enoyl, n-C14:1) [periplasm]. Phosphatidylethanolamine transport via ABC system (n-C14:1, periplasm), encoded by WP_018974705.1 or WP_018974831.1.
- ATP [cytosol] + H2O [cytosol] + Phosphatidylethanolamine (dihexadecanoyl, n-C16:0) [cytosol] → ADP [cytosol] + H+ [cytosol] + Phosphate [cytosol] + Phosphatidylethanolamine (dihexadecanoyl, n-C16:0) [periplasm]. Phosphatidylethanolamine transport via ABC system (n-C16:0, periplasm), encoded by WP_018974705.1 or WP_018974831.1.
- ATP [cytosol] + H2O [cytosol] + Phosphatidylethanolamine (dihexadec-9enoyl, n-C16:1) [cytosol] → ADP [cytosol] + H+ [cytosol] + Phosphate [cytosol] + Phosphatidylethanolamine (dihexadec-9enoyl, n-C16:1) [periplasm]. Phosphatidylethanolamine transport via ABC system (n-C16:1, periplasm), encoded by WP_018974705.1 or WP_018974831.1.
- ATP [cytosol] + H2O [cytosol] + Phosphatidylethanolamine (dioctadecanoyl, n-C18:0) [cytosol] → ADP [cytosol] + H+ [cytosol] + Phosphate [cytosol] + Phosphatidylethanolamine (dioctadecanoyl, n-C18:0) [periplasm]. Phosphatidylethanolamine transport via ABC system (n-C18:0, periplasm), encoded by WP_018974705.1 or WP_018974831.1.
- ATP [cytosol] + H2O [cytosol] + Phosphatidylethanolamine (dioctadec-11-enoyl, n-C18:1) [cytosol] → ADP [cytosol] + H+ [cytosol] + Phosphate [cytosol] + Phosphatidylethanolamine (dioctadec-11-enoyl, n-C18:1) [periplasm]. Phosphatidylethanolamine transport via ABC system (n-C18:1, periplasm), encoded by WP_018974705.1 or WP_018974831.1.
- ATP [cytosol] + H2O [cytosol] + Phosphatidylglycerol (didodecanoyl, n-C12:0) [cytosol] → ADP [cytosol] + H+ [cytosol] + Phosphate [cytosol] + Phosphatidylglycerol (didodecanoyl, n-C12:0) [periplasm]. Phosphatidylglycerol transport via ABC system (n-C12:0, periplasm), encoded by WP_018974705.1 or WP_018974831.1.
- ATP [cytosol] + H2O [cytosol] + Phosphatidylglycerol (ditetradecanoyl, n-C14:0) [cytosol] → ADP [cytosol] + H+ [cytosol] + Phosphate [cytosol] + Phosphatidylglycerol (ditetradecanoyl, n-C14:0) [periplasm]. Phosphatidylglycerol transport via ABC system (n-C14:0, periplasm), encoded by WP_018974705.1 or WP_018974831.1.
- ATP [cytosol] + H2O [cytosol] + Phosphatidylglycerol (ditetradec-7-enoyl, n-C14:1) [cytosol] → ADP [cytosol] + H+ [cytosol] + Phosphate [cytosol] + Phosphatidylglycerol (ditetradec-7-enoyl, n-C14:1) [periplasm]. Phosphatidylglycerol transport via ABC system (n-C14:1, periplasm), encoded by WP_018974705.1 or WP_018974831.1.
- ATP [cytosol] + H2O [cytosol] + Phosphatidylglycerol (dihexadecanoyl, n-C16:0) [cytosol] → ADP [cytosol] + H+ [cytosol] + Phosphate [cytosol] + Phosphatidylglycerol (dihexadecanoyl, n-C16:0) [periplasm]. Phosphatidylglycerol transport via ABC system (n-C16:0, periplasm), encoded by WP_018974705.1 or WP_018974831.1.
- ATP [cytosol] + H2O [cytosol] + Phosphatidylglycerol (dihexadec-9-enoyl, n-C16:1) [cytosol] → ADP [cytosol] + H+ [cytosol] + Phosphate [cytosol] + Phosphatidylglycerol (dihexadec-9-enoyl, n-C16:1) [periplasm]. Phosphatidylglycerol transport via ABC system (n-C16:1, periplasm), encoded by WP_018974705.1 or WP_018974831.1.
- ATP [cytosol] + H2O [cytosol] + Phosphatidylglycerol (dioctadecanoyl, n-C18:0) [cytosol] → ADP [cytosol] + H+ [cytosol] + Phosphate [cytosol] + Phosphatidylglycerol (dioctadecanoyl, n-C18:0) [periplasm]. Phosphatidylglycerol transport via ABC system (n-C18:0, periplasm), encoded by WP_018974705.1 or WP_018974831.1.
- ATP [cytosol] + H2O [cytosol] + Phosphatidylglycerol (dioctadec-11-enoyl, n-C18:1) [cytosol] → ADP [cytosol] + H+ [cytosol] + Phosphate [cytosol] + Phosphatidylglycerol (dioctadec-11-enoyl, n-C18:1) [periplasm]. Phosphatidylglycerol transport via ABC system (n-C18:1, periplasm), encoded by WP_018974705.1 or WP_018974831.1.
- ATP [cytosol] + H2O [cytosol] + Phosphatidylglycerophosphate (didodecanoyl, n-C12:0) [cytosol] → ADP [cytosol] + H+ [cytosol] + Phosphate [cytosol] + Phosphatidylglycerophosphate (didodecanoyl, n-C12:0) [periplasm]. Phosphatidylglycerophosphate transport via ABC system (n-C12:0, periplasm), encoded by WP_018974705.1 or WP_018974831.1.
- ATP [cytosol] + H2O [cytosol] + Phosphatidylglycerophosphate (ditetradecanoyl, n-C14:0) [cytosol] → ADP [cytosol] + H+ [cytosol] + Phosphate [cytosol] + Phosphatidylglycerophosphate (ditetradecanoyl, n-C14:0) [periplasm]. Phosphatidylglycerophosphate transport via ABC system (n-C14:0, periplasm), encoded by WP_018974705.1 or WP_018974831.1.
- ATP [cytosol] + H2O [cytosol] + Phosphatidylglycerophosphate (ditetradec-7-enoyl, n-C14:1) [cytosol] → ADP [cytosol] + H+ [cytosol] + Phosphate [cytosol] + Phosphatidylglycerophosphate (ditetradec-7-enoyl, n-C14:1) [periplasm]. Phosphatidylglycerophosphate transport via ABC system (n-C14:1, periplasm), encoded by WP_018974705.1 or WP_018974831.1.
- ATP [cytosol] + H2O [cytosol] + Phosphatidylglycerophosphate (dihexadecanoyl, n-C16:0) [cytosol] → ADP [cytosol] + H+ [cytosol] + Phosphate [cytosol] + Phosphatidylglycerophosphate (dihexadecanoyl, n-C16:0) [periplasm]. Phosphatidylglycerophosphate transport via ABC system (n-C16:0, periplasm), encoded by WP_018974705.1 or WP_018974831.1.
- ATP [cytosol] + H2O [cytosol] + Phosphatidylglycerophosphate (dihexadec-9-enoyl, n-C16:1) [cytosol] → ADP [cytosol] + H+ [cytosol] + Phosphate [cytosol] + Phosphatidylglycerophosphate (dihexadec-9-enoyl, n-C16:1) [periplasm]. Phosphatidylglycerophosphate transport via ABC system (n-C16:1, periplasm), encoded by WP_018974705.1 or WP_018974831.1.
- ATP [cytosol] + H2O [cytosol] + Phosphatidylglycerophosphate (dioctadecanoyl, n-C18:0) [cytosol] → ADP [cytosol] + H+ [cytosol] + Phosphate [cytosol] + Phosphatidylglycerophosphate (dioctadecanoyl, n-C18:0) [periplasm]. Phosphatidylglycerophosphate transport via ABC system (n-C18:0, periplasm), encoded by WP_018974705.1 or WP_018974831.1.
- ATP [cytosol] + H2O [cytosol] + Phosphatidylglycerophosphate (dioctadec-11-enoyl, n-C18:1) [cytosol] → ADP [cytosol] + H+ [cytosol] + Phosphate [cytosol] + Phosphatidylglycerophosphate (dioctadec-11-enoyl, n-C18:1) [periplasm]. Phosphatidylglycerophosphate transport via ABC system (n-C18:1, periplasm), encoded by WP_018974705.1 or WP_018974831.1.
- Sodium [periplasm] + (R)-Pantothenate [periplasm] → Sodium [cytosol] + (R)-Pantothenate [cytosol]. Pantothenate sodium symporter (periplasm), encoded by WP_018972254.1.
- H2O [cytosol] + Diphosphate [cytosol] → 2 Phosphate [cytosol] + H+ [periplasm]. Inorganic diphosphatase (one proton translocation) (periplasm) (EC 3.6.1.1), encoded by WP_018972283.1.
- Propanal [cytosol] ⇌ Propanal [periplasm]. Propanal transport via channel (periplasm), no gene assigned.
- H+ [periplasm] + Propionate (n-C3:0) [periplasm] → H+ [cytosol] + Propionate (n-C3:0) [cytosol]. H+/Propionate symporter (periplasm), no gene assigned.
- ATP [cytosol] + H2O [cytosol] + L-Prolinylglycine [periplasm] → ADP [cytosol] + H+ [cytosol] + Phosphate [cytosol] + L-Prolinylglycine [cytosol]. L-Prolinylglycine (Pro-Gly) transport via ABC system (periplasm), no gene assigned.
- H+ [periplasm] + L-Proline [periplasm] ⇌ H+ [cytosol] + L-Proline [cytosol]. L-proline reversible transport via proton symport (periplasm), encoded by WP_026293081.1 or WP_033409156.1.
- Pyridoxamine [periplasm] → Pyridoxamine [cytosol]. Pyridoxamine import, no gene assigned.
- Pyridoxine [periplasm] → Pyridoxine [cytosol]. Pyridoxine import, no gene assigned.
- ATP [cytosol] + H2O [cytosol] + Salmochelin-S4 [cytosol] → ADP [cytosol] + H+ [cytosol] + Phosphate [cytosol] + Salmochelin-S4 [periplasm]. Salmochelin S4 transport via ABC system periplasm, no gene assigned.
- H+ [periplasm] + Shikimate [periplasm] → H+ [cytosol] + Shikimate [cytosol]. Shikimate transport in via proton symport (periplasm), encoded by WP_026293081.1.
- ATP [cytosol] + H2O [cytosol] + Sulfite [periplasm] → ADP [cytosol] + H+ [cytosol] + Phosphate [cytosol] + Sulfite [cytosol]. Sulfite transport via ABC system (periplasm), encoded by WP_018972874.1 and WP_018972875.1 and WP_026293206.1 and WP_083918843.1.
- D-tartrate [periplasm] ⇌ D-tartrate [cytosol]. D Tartrate facilitated transport periplasm, no gene assigned.
- ATP [cytosol] + H2O [cytosol] + Taurine [periplasm] → ADP [cytosol] + H+ [cytosol] + Phosphate [cytosol] + Taurine [cytosol]. Taurine transport via ABC system (periplasm) (EC 3.6.3.36), no gene assigned.
- H+ [periplasm] + Thymidine [periplasm] ⇌ H+ [cytosol] + Thymidine [cytosol]. Thymidine transport in via proton symport (periplasm), encoded by WP_018974766.1.
- Phosphoenolpyruvate [cytosol] + Trehalose [periplasm] → Pyruvate [cytosol] + Alpha,alpha'-Trehalose 6-phosphate [cytosol]. Trehalose transport via PEP:Pyr PTS (periplasm) (EC 2.7.1.69), no gene assigned.
- H+ [periplasm] + 4-Hydroxybenzoate [periplasm] ⇌ 4-Hydroxybenzoate [cytosol] + H+ [cytosol]. UHBZ1t LPAREN pp RPAREN, encoded by WP_018972448.1.
- H+ [periplasm] + Uridine [periplasm] ⇌ H+ [cytosol] + Uridine [cytosol]. Uridine transport in via proton symport (periplasm), encoded by WP_018974766.1.
- H+ [periplasm] + Xanthosine [periplasm] ⇌ H+ [cytosol] + Xanthosine [cytosol]. Xanthosine transport via proton symport (periplasm), encoded by WP_018974766.1.
- H+ [periplasm] + D-Xylose [periplasm] → H+ [cytosol] + D-Xylose [cytosol]. D-xylose transport in via proton symport (periplasm), encoded by WP_018973009.1 or WP_083918815.1.
- Succinate [cytosol] + Citrate [periplasm] → Citrate [cytosol] + Succinate [periplasm]. Citrate transport via succinate antiport (periplasm), no gene assigned.
- 2 H+ [periplasm] + Succinate [periplasm] → 2 H+ [cytosol] + Succinate [cytosol]. Succinate transport via proton symport (2 H) (periplasm), encoded by WP_018971728.1.
- H+ [periplasm] + D Arabinose [periplasm] → H+ [cytosol] + D Arabinose [cytosol]. D-arabinose transport via proton symport (periplasm), encoded by WP_018972694.1.
- H+ [periplasm] + D Arabinose [cytosol] → H+ [cytosol] + D Arabinose [periplasm]. D-arabinose transport via proton antiport (periplasm), encoded by WP_018972096.1 or WP_018972238.1 or WP_018972330.1.

Subsystem: Transport, Inner Membrane